A KEGG organism pathway
Organism: Haliotis rubra (blacklip abalone) (Eukaryotes > Animals > other Protostomes > Mollusks)
The steps and any description are KEGG's general ones. This genome's genes are matched to them by orthology.

Genes:
* 124264611: uncharacterized protein LOC124264611 [K06788]
* 124273427: uncharacterized protein LOC124273427 isoform X1 [K04007]

Name of this pathway: Virion - Adenovirus - Haliotis rubra (blacklip abalone)
KEGG pathway hrj03267
Class: Genetic Information Processing > Information processing in viruses
